Other types of O-glycan biosynthesis - Allobranchiibius sp. GilTou73
KEGG pathway alx00514
Organism: Allobranchiibius sp. GilTou73 (Prokaryotes > Bacteria > Actinomycetota > Allobranchiibius)
Genes are placed on KEGG's reference pathway by orthology. The organism may not use every step.
Class: Metabolism > Glycan biosynthesis and metabolism

[Reactions]
  Dolichyl phosphate D-mannose + [Protein]-L-serine <=> Dolichyl phosphate + G13027 (R07620, EC 2.4.1.109). Catalysed by dolichyl-phosphate-mannose-protein mannosyltransferase: LVQ62_00190.
